Organism: Aspergillus oryzae RIB40. Proteins placed by automatic annotation (unreviewed entries).

Sub-pathway: acetoacetyl-CoA from succinyl-CoA
Step 1 of 1: 3-oxoacid CoA-transferase (EC 2.8.3.5). Genes: AO090124000071 (Q2U746), AO090003000943 (Q2UK58), AO090009000195 (Q2UUS6)
  a 3-oxo acid + succinyl-CoA = a 3-oxoacyl-CoA + succinate [RHEA:24564]

Pathway: succinyl-CoA degradation (ketone metabolism) in Aspergillus oryzae RIB40.
